A KEGG organism pathway
Organism: Ciona intestinalis (yellow sea squirt) (Eukaryotes > Animals > other Chordates > Tunicates)
The steps and any description are KEGG's general ones. This genome's genes are matched to them by orthology.

Reaction sequence 1:
(1) Uracil <=> 5,6-Dihydrouracil. 5,6-Dihydrouracil + NADP+ <=> Uracil + NADPH + H+ (R00978, EC 1.3.1.2). Catalysed by dihydropyrimidine dehydrogenase (NADP+): 100175681.
(2) 5,6-Dihydrouracil <=> 3-Ureidopropionate. 5,6-Dihydrouracil + H2O <=> 3-Ureidopropionate (R02269, EC 3.5.2.2). Catalysed by dihydropyrimidinase: 100175913.
(3) 3-Ureidopropionate <=> beta-Alanine. 3-Ureidopropionate + H2O <=> beta-Alanine + CO2 + Ammonia (R00905, EC 3.5.1.6). Catalysed by beta-ureidopropionase: 100187207, 113474042.
(4) New starting compound: Thymine => (R)-5,6-Dihydrothymine. (R)-5,6-Dihydrothymine + NADP+ <=> Thymine + NADPH + H+ (R01415, EC 1.3.1.2). Catalysed by dihydropyrimidine dehydrogenase (NADP+): 100175681.
(5) (R)-5,6-Dihydrothymine => (R)-3-Ureidoisobutyrate. (R)-5,6-Dihydrothymine + H2O <=> (R)-3-Ureidoisobutyrate (R03055, EC 3.5.2.2). Catalysed by dihydropyrimidinase: 100175913.
(6) (R)-3-Ureidoisobutyrate => (R)-3-Amino-2-methylpropanoate. (R)-3-Ureidoisobutyrate + H2O <=> (R)-3-Amino-2-methylpropanoate + CO2 + Ammonia (R04666, EC 3.5.1.6). Catalysed by beta-ureidopropionase: 100187207, 113474042.

Reaction sequence 2 (genes listed for only part of it):
(1) Propanoyl-CoA <=> Propenoyl-CoA. Electron-transferring flavoprotein + Propanoyl-CoA <=> Reduced electron-transferring flavoprotein + Propenoyl-CoA (R04432, EC 1.3.8.1). Catalysed by butyryl-CoA dehydrogenase: 100175610. Alternatively: Propanoyl-CoA + Oxygen <=> Propenoyl-CoA + Hydrogen peroxide (R12356, EC 1.3.3.6). Catalysed by acyl-CoA oxidase: 100181154, 100181361, 100186673.
(2) Propenoyl-CoA <=> 3-Hydroxypropionyl-CoA. 3-Hydroxypropionyl-CoA <=> Propenoyl-CoA + H2O (R03045, EC 4.2.1.17). Catalysed by enoyl-CoA hydratase: 100186995; enoyl-CoA hydratase / 3-hydroxyacyl-CoA dehydrogenase / 3,2-trans-enoyl-CoA isomerase: 100180564, 100182913; enoyl-CoA hydratase / long-chain 3-hydroxyacyl-CoA dehydrogenase: 100181980.
(3) 3-Hydroxypropionyl-CoA <=> 3-Hydroxypropanoate. 3-Hydroxypropanoate + CoA <=> 3-Hydroxypropionyl-CoA + H2O (R03158, EC 3.1.2.4). Catalysed by 3-hydroxyisobutyryl-CoA hydrolase: 100177147.
(4) 3-Hydroxypropanoate <=> 3-Oxopropanoate. Reaction R01608. No gene is listed for this step.
(5) 3-Oxopropanoate => Acetyl-CoA. 3-Oxopropanoate + CoA + NAD+ <=> Acetyl-CoA + CO2 + NADH + H+ (R00705, EC 1.2.1.18, 1.2.1.27). Catalysed by malonate-semialdehyde dehydrogenase (acetylating) / methylmalonate-semialdehyde dehydrogenase: 100181655. Alternatively: 3-Oxopropanoate + CoA + NADP+ <=> Acetyl-CoA + CO2 + NADPH + H+ (R00706, EC 1.2.1.18). Catalysed by malonate-semialdehyde dehydrogenase (acetylating) / methylmalonate-semialdehyde dehydrogenase: 100181655.

Further reactions:
  beta-Alanine <=> 3-Oxopropanoate. beta-Alanine + 2-Oxoglutarate <=> 3-Oxopropanoate + L-Glutamate (R00908, EC 2.6.1.19). Catalysed by 4-aminobutyrate aminotransferase / (S)-3-amino-2-methylpropionate transaminase: 100177324, 100182719.
  L-Aspartate => beta-Alanine. L-Aspartate <=> beta-Alanine + CO2 (R00489, EC 4.1.1.11, 4.1.1.15). Catalysed by glutamate decarboxylase: gad (448951); sulfinoalanine decarboxylase / aspartate 1-decarboxylase: 100177413, csd (448952).
  Malonyl-CoA => Acetyl-CoA. Malonyl-CoA <=> Acetyl-CoA + CO2 (R00233, EC 4.1.1.9). Catalysed by malonyl-CoA decarboxylase: 100184837.
  Spermine => Spermidine + 3-Aminopropanal. Spermine + Oxygen + H2O <=> Spermidine + 3-Aminopropanal + Hydrogen peroxide (R09076, EC 1.5.3.16). Catalysed by spermine oxidase: 100183817.
  3-Aminopropanal => beta-Alanine. 3-Aminopropanal + NAD+ + H2O <=> beta-Alanine + NADH + H+ (R00904, EC 1.2.1.3). Catalysed by aldehyde dehydrogenase (NAD+): 100175301, 100182755, 100183764, 100185488, 100186147; aldehyde dehydrogenase family 9 member A1: 100175707; aldehyde dehydrogenase family 7 member A1: 100184485.
  4-Aminobutyraldehyde => 4-Aminobutanoate. 4-Aminobutyraldehyde + NAD+ + H2O <=> 4-Aminobutanoate + NADH + H+ (R02549, EC 1.2.1.3). Catalysed by aldehyde dehydrogenase (NAD+): 100175301, 100182755, 100183764, 100185488, 100186147; aldehyde dehydrogenase family 9 member A1: 100175707; aldehyde dehydrogenase family 7 member A1: 100184485.

Compounds on the reference map, across all species:
Acetyl-CoA; L-Aspartate; Malonyl-CoA; beta-Alanine; Propanoyl-CoA; Uracil; L-Histidine; 3-Oxopropanoate; Spermidine; 4-Aminobutanoate; Malonate; Carnosine; 5,6-Dihydrouracil; 4-Aminobutyraldehyde; Spermine; Propynoate; Pantothenate; Propenoyl-CoA; 1,3-Diaminopropane; 3-Hydroxypropanoate; N-Acetyl-beta-alanine; beta-Alanyl-N(pi)-methyl-L-histidine; beta-Alanyl-CoA; 3-Ureidopropionate; D-4'-Phosphopantothenate; Quinolinate; beta-Alanyl-L-arginine; beta-Alanyl-L-lysine; 3-Aminopropanal; 3-Hydroxypropionyl-CoA; beta-Nitropropanoate; 3-Aminopropiononitrile

This pathway is beta-Alanine metabolism - Ciona intestinalis (yellow sea squirt).
KEGG pathway cin00410
Class: Metabolism > Metabolism of other amino acids

Modules complete in this genome:
  Pyrimidine degradation, uracil => beta-alanine, thymine => 3-aminoisobutanoate (M00046)

Related pathways:
  Fatty acid biosynthesis; Pyrimidine metabolism; Alanine, aspartate and glutamate metabolism; Arginine and proline metabolism; Propanoate metabolism; Pantothenate and CoA biosynthesis
